One subsystem of SRR22360832_bin.23 (ParkinsonLab/Chicken_microbiome), a genome-scale metabolic model of Candidatus Scatosoma pullistercoris: 6 reactions and 2 genes.

- Acetyl-CoA + L-Serine → CoA + O-Acetyl-L-serine in the cytosol. acetyl-CoA:L-serine O-acetyltransferase (EC 2.3.1.30), encoded by k141_148460_2502_3158.
- O-Acetyl-L-serine + H2S → Acetate + L-Cysteine in the cytosol. O3-acetyl-L-serine:hydrogen-sulfide 2-amino-2-carboxyethyltransferase (EC 2.5.1.47), encoded by k141_249075_4155_5060.
- O-Acetyl-L-serine + H2S2O3 ⇌ H+ + Acetate + S-sulfocysteine in the cytosol. O3-Acetyl-L-serine acetate-lyase (adding hydrogen sulfide) (EC 2.5.1.47), encoded by k141_249075_4155_5060.
- O-Acetyl-L-serine + Selenide ⇌ H+ + Acetate + L-Selenocysteine in the cytosol. cysteine synthase (Selenide) (EC 2.5.1.47), encoded by k141_249075_4155_5060.
- O-Acetyl-L-serine + Selenide → H+ + Acetate + Selenocysteine in the cytosol. O3-Acetyl-L-serine acetate-lyase (adding hydrogen sulfide) (EC 2.5.1.47), encoded by k141_249075_4155_5060.
- O-Acetyl-L-serine + H2S2O3 + trdrd → H+ + Acetate + L-Cysteine + Sulfite + trdox in the cytosol. O3-acetyl-L-serine:thiosulfate 2-amino-2-carboxyethyltransferase (reducing, L-cysteine-forming) (EC 2.5.1.47), encoded by k141_249075_4155_5060.

Genes: k141_148460_2502_3158, k141_249075_4155_5060

Subsystem: L-cysteine biosynthesis I